L-threonine biosynthesis in Bartonella kosoyi

Class: Amino-acid biosynthesis. Proteins placed by automatic annotation (unreviewed entries).

Sub-pathway: L-threonine from L-aspartate
Step 1 of 5: aspartate kinase (EC 2.7.2.4). Genes: D1093_04700 (A0A5B9CW72)
  L-aspartate + ATP = 4-phospho-L-aspartate + ADP [RHEA:23776]
Step 2 of 5: aspartate-semialdehyde dehydrogenase (EC 1.2.1.11). Genes: asd (D1093_08545, A0A5B9CY48)
  L-aspartate 4-semialdehyde + phosphate + NADP(+) = 4-phospho-L-aspartate + NADPH + H(+) [RHEA:24284]
Step 4 of 5: homoserine kinase (EC 2.7.1.39). Genes: thrB (D1093_04900, A0A5B9CWB7)
  L-homoserine + ATP = O-phospho-L-homoserine + ADP + H(+) [RHEA:13985]
Step 5 of 5: threonine synthase (EC 4.2.3.1). Genes: D1093_04930 (A0A5B9CWV9)
  O-phospho-L-homoserine + H2O = L-threonine + phosphate [RHEA:10840]

Not placed at a step:
Other members. Genes: D1093_03970 (A0A5B9CWP8)
